Organism: Mus musculus (translated from human by orthology)

Regulation collected from pathway and interaction resources:
- Foxp3 (Forkhead box protein P3) regulates transcription of [this gene product] [HTRIdb; PMID 20554955]
- Stat1 regulates transcription of [this gene product] [JASPAR, PAZAR, ReMap, DoRothEA confidence B; PMID 17558387]
- Tal1 (T-cell acute lymphocytic leukemia protein 1 homolog) regulates transcription of [this gene product] [PAZAR, ReMap, DoRothEA confidence B; PMID 21795385]
- Tp53 (Cellular tumor antigen p53) regulates transcription of [this gene product] [PAZAR, ReMap, DoRothEA confidence B; PMID 21394211]

Target: Fggy
Identifier: A2AJL3
Protein name: FGGY carbohydrate kinase domain-containing protein